Organism: Falcunculus frontatus. Proteins placed by automatic annotation (unreviewed entries).

Member: protein xylosyltransferase (EC 2.4.2.26). Genes: Xylt1 (FALFRO_R03728, A0A7K6L9L4), Xylt2 (FALFRO_R01527, A0A7K6LA64)
  L-seryl-[protein] + UDP-alpha-D-xylose = 3-O-(beta-D-xylosyl)-L-seryl-[protein] + UDP + H(+) [RHEA:50192]

Pathway: chondroitin sulfate biosynthesis (glycan metabolism) in Falcunculus frontatus.
